Protein translocation > chloroplast > inner envelope TIC translocation system > AAA-ATPase motor complex > FtsH12-FtsHi subcomplex
Salvia bowleyana, MapMan bin assignment (PLAZA 5.0)

Identifier: 23.1.3.4.1
Parent bin: Protein translocation > chloroplast > inner envelope TIC translocation system > AAA-ATPase motor complex
Child terms with annotated genes: Protein translocation > chloroplast > inner envelope TIC translocation system > AAA-ATPase motor complex > FtsH12-FtsHi subcomplex > component FtsHi (7)

Protein translocation > chloroplast > inner envelope TIC translocation system > AAA-ATPase motor complex > FtsH12-FtsHi subcomplex > component FtsHi (7):
SalBow1G0891, SalBow1G1531, SalBow1G1633, SalBow1G3207, SalBow1G3253, SalBow1G5893, SalBow2G0704
